Organism: Eucalyptus grandis
Source: MapMan bin assignment (PLAZA 5.0)

Fatty acyl omega-hydroxylase (4):
- LOC104422403 (cytochrome P450 86A1)
- LOC104432660 (cytochrome P450 86A1)
- LOC104441741 (cytochrome P450 86A22)
- LOC104442113 (cytochrome P450 86A8)

Fatty acyl in-chain hydroxylase (1):
- LOC104421732 (cytochrome P450 77A3)

Very-long-chain fatty acyl omega-hydroxylase (1):
LOC104454009

Omega-hydroxy fatty acyl dehydrogenase (1):
- LOC104449969 (protein HOTHEAD)

Monoacylglyceryl ester monomer biosynthesis (4):
LOC104454313, LOC104443432, LOC104420859, LOC104421914

Acyl-reduction pathway (9):
Eucgr.D02376 Eucgr.H01221 Eucgr.H01618 Eucgr.H01619 LOC104421292 LOC104424500 LOC104434000 LOC104456841 LOC108954358

Alkane-forming pathway (24):
LOC104455785 LOC104437478 LOC104425309 LOC104454059 Eucgr.G02646 LOC104442849 LOC104442848 Eucgr.D01120 Eucgr.L01815 LOC104441318 LOC104435998 Eucgr.L02074 LOC104447828 LOC104433932 LOC104455784 LOC104425730 LOC104456544 Eucgr.L02937 LOC104456033 LOC104441320 Eucgr.L01814 LOC104433368 Eucgr.G02647 LOC104441328

MapMan bin: Cell wall organisation > cutin and suberin > cuticular lipid formation
Identifier: 21.9.1
Parent bin: Cell wall organisation > cutin and suberin
Child terms with annotated genes: Cell wall organisation > cutin and suberin > cuticular lipid formation > fatty acyl omega-hydroxylase (CYP86A) (4); Cell wall organisation > cutin and suberin > cuticular lipid formation > fatty acyl in-chain hydroxylase (1); Cell wall organisation > cutin and suberin > cuticular lipid formation > very-long-chain fatty acyl omega-hydroxylase (CYP86B) (1); Cell wall organisation > cutin and suberin > cuticular lipid formation > omega-hydroxy fatty acyl dehydrogenase (1); Cell wall organisation > cutin and suberin > cuticular lipid formation > monoacylglyceryl ester monomer biosynthesis (4); Cell wall organisation > cutin and suberin > cuticular lipid formation > acyl-reduction pathway (9); Cell wall organisation > cutin and suberin > cuticular lipid formation > alkane-forming pathway (24)
